Plant polysaccharide degradation in Clostridium saudiense JCC
Subsystem of AGORA2 Clostridium saudiense JCC, a genome-scale metabolic model of Clostridium saudiense JCC, version 2.01. It holds 5 reactions and 8 genes.

1. arabinotriose arabinosidase, EC 3.2.1.55
   Arabinotriose + 2 Water => 3 L-arabinose  (extracellular space)
   Genes: Clostridium_saudiense_JCC.RAST.CDS.2180
   MetaNetX MNXR80461

2. a-galactosidase (stachyose), EC 3.2.1.22
   Water + Stachyose <=> D-Galactose + Raffinose  (cytosol)
   Genes: Clostridium_saudiense_JCC.RAST.CDS.1864 or Clostridium_saudiense_JCC.RAST.CDS.1638 or Clostridium_saudiense_JCC.RAST.CDS.1621 or Clostridium_saudiense_JCC.RAST.CDS.709
   MetaNetX MNXR35877

3. Raffinose galactohydrolase, EC 3.2.1.22
   Water + Raffinose => D-Galactose + Sucrose  (cytosol)
   Genes: Clostridium_saudiense_JCC.RAST.CDS.709 or Clostridium_saudiense_JCC.RAST.CDS.1864 or Clostridium_saudiense_JCC.RAST.CDS.1621 or Clostridium_saudiense_JCC.RAST.CDS.1638
   MetaNetX MNXR32322

4. raffinose hydrolyzing enzyme, EC 3.2.1.26
   Water + Raffinose => D-Fructose + Melibiose  (cytosol)
   Genes: Clostridium_saudiense_JCC.RAST.CDS.908 or Clostridium_saudiense_JCC.RAST.CDS.841 or Clostridium_saudiense_JCC.RAST.CDS.3248
   MetaNetX MNXR84097

5. a-galactosidase (melibiose), EC 3.2.1.22
   Water + Melibiose => D-Galactose + D-glucose  (cytosol)
   Genes: Clostridium_saudiense_JCC.RAST.CDS.1864 or Clostridium_saudiense_JCC.RAST.CDS.1638 or Clostridium_saudiense_JCC.RAST.CDS.1621 or Clostridium_saudiense_JCC.RAST.CDS.709
   MetaNetX MNXR93706